A KEGG organism pathway
Organism: Neobacillus mesonae (Prokaryotes > Bacteria > Bacilli > Neobacillus)
The steps and any description are KEGG's general ones. This genome's genes are matched to them by orthology.

## Interactions and regulation (reference wiring, genes placed by orthology)
* Key: -> activation, -| inhibition, => induced expression, =| repressed expression, --- binding, -+- dissociation, ..> indirect effect, -/- lost interaction, ... state change.
* CHR53_04490 [penP]/CHR53_10935 [penP] -| beta-Lactam antibiotics
* beta-Lactam antibiotics -| CHR53_18670 [mrcA]/CHR53_26535 [mrcA]; CHR53_21440 [pbp1b]; CHR53_07715 [pbp2A]/CHR53_11260 [pbp2A]
* beta-Lactam antibiotics -> CHR53_08270 [oppA] group (CHR53_08270 [oppA], CHR53_08275 [oppB], CHR53_08280 [oppC], CHR53_08285 [oppD], CHR53_08290 [oppF]) (indirect effect)
* beta-Lactam antibiotics -> CHR53_04480 [blaR1]/CHR53_01935 [blaR1]
* CHR53_04480 [blaR1]/CHR53_01935 [blaR1] -| CHR53_01930 [blaI]/CHR53_04475 [blaI]
* CHR53_01930 [blaI]/CHR53_04475 [blaI] =| CHR53_04490 [penP]/CHR53_10935 [penP]
* CHR53_08270 [oppA] group -> CHR53_01940 [nagZ] group (CHR53_01940 [nagZ], CHR53_05565 [nagZ], CHR53_14335 [nagZ], CHR53_24080 [nagZ]) (indirect effect)
* CHR53_01940 [nagZ] group -| CHR53_01930 [blaI]/CHR53_04475 [blaI] (indirect effect)

## Genes
* CHR53_01940: beta-N-acetylhexosaminidase [K01207; EC 3.2.1.52]
* CHR53_05565: beta-N-acetylhexosaminidase [K01207; EC 3.2.1.52]
* CHR53_14335: beta-N-acetylhexosaminidase [K01207; EC 3.2.1.52]
* CHR53_24080: beta-N-acetylhexosaminidase [K01207; EC 3.2.1.52]
* CHR53_08270: ABC transporter substrate-binding protein [K15580]
* CHR53_08275: peptide ABC transporter permease [K15581]
* CHR53_08280: ABC transporter permease [K15582]
* CHR53_08285: ABC transporter ATP-binding protein [K15583]
* CHR53_08290: ABC transporter ATP-binding protein [K10823]
* CHR53_04480: hypothetical protein [K02172]
* CHR53_01935: hypothetical protein [K02172]
* CHR53_01930: transcriptional regulator [K02171]
* CHR53_04475: BlaI/MecI/CopY family transcriptional regulator [K02171]
* CHR53_04490: class A beta-lactamase [K17836; EC 3.5.2.6]
* CHR53_10935: hypothetical protein [K17836; EC 3.5.2.6]
* CHR53_18670: penicillin-binding protein [K05366; EC 2.4.99.28, 3.4.16.4]
* CHR53_26535: penicillin-binding protein [K05366; EC 2.4.99.28, 3.4.16.4]
* CHR53_21440: peptidoglycan glycosyltransferase [K03693]
* CHR53_07715: penicillin-binding protein [K12555; EC 2.4.99.28, 3.4.16.4]
* CHR53_11260: penicillin-binding protein 1A [K12555; EC 2.4.99.28, 3.4.16.4]

Name of this pathway: beta-Lactam resistance - Neobacillus mesonae
KEGG pathway nmk01501
Class: Human Diseases > Drug resistance: antimicrobial

## Modules complete in this genome
* beta-Lactam resistance, Bla system (M00627)
